Myd88
Organism: Mus musculus (translated from human by orthology)
Identifier: P22366
Protein name: Myeloid differentiation primary response protein MyD88

Regulation collected from pathway and interaction resources:
- Irak4 (Interleukin-1 receptor-associated kinase 4) acts on Myd88 [DIP, HINT, HPRD, InnateDB, IntAct, Lit-BM-17, NetPath, PhosphoPoint, SPIKE, Wang; PMID 20485341, 24316379, 11960013, 12538665, 12860405, 15084582, 17486091, 18221795, 19167362, 20966070, 25502805, 25910212, 26871637, 12150927, 15905496, 31515488, 32296183, 17548806, 22011580, 24735611, 17507369, 16189514]
- Irak1 (Interleukin-1 receptor-associated kinase 1) acts on Myd88 [BioGRID, Cui2007, HINT, HPRD, InnateDB, IntAct, Macrophage, NetPath, PhosphoPoint, SPIKE, Wang; PMID 11976320, 16461741, 17920759, 10383454, 12538665, 16024789, 16951367, 17228323, 17276401, 17567694, 17785432, 21179087, 21903422, 26752465, 10854325, 12360211, 9430229, 17145710]
- Tirap activates Myd88 [BioGRID, Cui2007, DIP, HINT, HPRD, InnateDB, IntAct, Lit-BM-17, SIGNOR, SPIKE, Wang; PMID 28483816, 24316379, 11526399, 11544529, 12888566, 17258210, 17583698, 18221795, 19506249, 20048342, 21334391, 21873236, 33961781, 22673208, 24265315, 25948473, 16410796, 16189514]
- Tlr4 (Toll-like receptor 4) activates Myd88 [BioGRID, Cui2007, HINT, HPRD, InnateDB, IntAct, KEGG, Lit-BM-17, Macrophage, SIGNOR, SPIKE, Wang; PMID 10952994, 12646618, 12888566, 15107846, 15728506, 17126326, 17228323, 17258210, 18221795, 19717524, 20048342, 21829704, 9625770, 11743586, 21911421, 17635639, 22664090]
- Tlr2 activates Myd88 [Cui2007, HINT, HPRD, InnateDB, IntAct, Lit-BM-17, Macrophage, SIGNOR, SPIKE, Wang; PMID 15107846, 16482509, 16893894, 17126326, 19717524, 29990310, 20348427, 22673208, 16293622, 16798732, 22664090, 17145710]
- Il1r1 (Interleukin-1 receptor type 1) activates Myd88 [HINT, HPRD, InnateDB, KEGG, Macrophage, NetPath, SIGNOR, Wang; PMID 12609980, 12659850, 16286016, 16354686, 19940113, 15866876, 15905496, 9430229, 17507369, 10217414]
- Tlr5 activates Myd88 [Cui2007, HINT, HPRD, InnateDB, KEGG, KEGG-MEDICUS, Lit-BM-17, Macrophage, SPIKE, Wang; PMID 15107846, 16482509, 16644730, 17583698, 20855887, 16410796]
- Tlr9 (Toll-like receptor 9) activates Myd88 [Cui2007, InnateDB, KEGG, KEGG-MEDICUS, Lit-BM-17, Macrophage, SIGNOR, SPIKE, Wang; PMID 15107846, 17417641, 21911421, 12791976, 22664090, 16410796]
- Fadd (FAS-associated death domain protein) inhibits Myd88 [Cui2007, HINT, HPRD, InnateDB, Lit-BM-17, SPIKE, Wang; PMID 10880445, 17785432, 11828002, 21988832, 16189514]
- Irak2 (Interleukin-1 receptor-associated kinase-like 2) acts on Myd88 [HINT, HPRD, InnateDB, NetPath, PhosphoPoint, SPIKE, Wang; PMID 10383454, 12659850, 20485341, 9374458, 17145710]
- Il1rl1 (Interleukin-1 receptor-like 1) activates Myd88 [HPRD, SIGNOR, SPIKE; PMID 15004556, 16286016, 17145710]
- Irak3 (Interleukin-1 receptor-associated kinase 3) acts on Myd88 [HINT, HPRD, InnateDB, PhosphoPoint, SPIKE, Wang; PMID 10383454, 12150927, 17145710]
- Ticam2 (TIR domain-containing adapter molecule 2) activates Myd88 [InnateDB, SPIKE; PMID 22685567, 24265315, 20072711]
- Tlr7 (Toll-like receptor 7) activates Myd88 [Cui2007, HINT, HPRD, InnateDB, KEGG, KEGG-MEDICUS, Macrophage, SPIKE, Wang; PMID 16482509, 12791976, 16410796]
- Sigirr (Single Ig IL-1-related receptor) inhibits Myd88 [HINT, InnateDB, Wang; PMID 15866876, 20364327]
- Syk (Tyrosine-protein kinase SYK) acts on Myd88 [InnateDB, REACH, Sparser; PMID 17228323, 28439271]
- Tlr8 (Toll-like receptor 8) activates Myd88 [Cui2007, HPRD, InnateDB, SPIKE, Wang; PMID 16482509, 19775907]
- Btk (Tyrosine-protein kinase BTK) acts on Myd88 [HPRD, InnateDB, PhosphoPoint, SPIKE; PMID 12724322]
- Src (Proto-oncogene tyrosine-protein kinase Src) activates Myd88 [SIGNOR; PMID 35003083]
- Signalling regulators without a cited paper, each inhibits Myd88: Il1b [Wang]
- Signalling regulators without a cited paper, each activates (majority of sources) or inhibits Myd88: Il1rn [KEGG, Wang]
- Stat1 induces transcription of Myd88 [ARACNe-GTEx, ExTRI, KEGG, TFactS, DoRothEA confidence A; PMID 18024894, 7567467]
- Ctcf (Transcriptional repressor CTCF) induces transcription of Myd88 [DoRothEA-A, ORegAnno, PAZAR, DoRothEA confidence A; PMID 22951020]
- Stat5a (Signal transducer and activator of transcription 5A) induces transcription of Myd88 [ARACNe-GTEx, TFactS, DoRothEA confidence A; PMID 7567467]
- Phosphorylation at Tyr58 by Src [SIGNOR; PMID 35003083]
- Binding partners, no direction known: Il1a [NetPath, Wang; PMID 17507369]; Irf4 [HPRD, InnateDB; PMID 16236719, 18188453, 24670424]; Irf5 [HPRD, InnateDB, Lit-BM-17, Macrophage; PMID 15665823, 17018642, 16236719]; Irf7 [BioGRID, HINT, HPRD, InnateDB, Lit-BM-17; PMID 16484229, 15361868, 17018642, 18924132]; Mal [HINT, InnateDB; PMID 22485159]; Myd88 [DIP, HINT, HPRD, InnateDB, IntAct, Lit-BM-17, NetPath; PMID 24316379, 11544529, 16482509, 17228323, 17258210, 20485341, 20966070, 21325272, 22155231, 25910212, 31930677, 31995744, 9575168, 11909531, 21516116, 21988832, 25416956, 27107012, 29892012, 32296183, 17548806, 17507369, 9374458, 9430229]; Sarm1 [HINT, IntAct, Lit-BM-17; PMID 17258210, 26592460]; Siah1a [BioGRID, InnateDB, Lit-BM-17; PMID 32117091, 21988832]; Smad3 [InnateDB, Lit-BM-17; PMID 21988832]; Spop [BioGRID, HINT, HPRD, InnateDB, IntAct, Lit-BM-17, SPIKE; PMID 32365080, 31776466, 33961781, 16189514, 21988832, 28514442, 35512704, 26186194]; Stap2 [HPRD, InnateDB; PMID 16365431]; Tlr1 [Cui2007, InnateDB, Wang; PMID 19717524, 22673208]; Tlr3 [Cui2007, HPRD, InnateDB, Wang; PMID 12646618]; Tlr6 [Cui2007, InnateDB, Wang; PMID 19717524]; Tnfrsf13b [InnateDB, IntAct; PMID 20676093]; Tollip [Cui2007, Wang]; Txn [InnateDB, IntAct, Lit-BM-17; PMID 21988832]; Usp7 [InnateDB, Lit-BM-17; PMID 21988832]